Organism: Neisseria wadsworthii 9715. Proteins placed by automatic annotation (unreviewed entries).

Sub-pathway: ADP-L-glycero-beta-D-manno-heptose from D-glycero-beta-D-manno-heptose 7-phosphate
Step 4 of 4: ADP-glyceromanno-heptose 6-epimerase (EC 5.1.3.20). Genes: gme (HMPREF9370_0942, G4CPD2)
  ADP-D-glycero-beta-D-manno-heptose = ADP-L-glycero-beta-D-manno-heptose [RHEA:17577]

Pathway: ADP-L-glycero-beta-D-manno-heptose biosynthesis (nucleotide-sugar biosynthesis) in Neisseria wadsworthii 9715.
